folate transformations II

Organism: Zea mays NC358
Source: MaizeGDB_E2P2_NC358 E2P2 pathway table (computationally predicted pathway/genome database)

Identifier: PWY-3841
Pathway class: Folate Transformations
Evidence in the reference record: computational

Summary (from the reference record of this pathway):
General information: The formation of the formyl and methyl derivatives of tetrahydrofolate (vitamin B9) (tetrahydrofolate biosynthesis II) directly involved in or representing sidesteps of the biosynthesis of this vital cofactors [PMID 9190084] [PMID 10785666] is displayed in this pathway. Folates are involved in a wide range of key metabolic functions in plants [PMID 11960743] [PMID 12644692] mediating fluxes through C1-pathways with a high demand for methylated compounds such as secondary metabolites [PMID 11337394]. Plants prefer the polyglutamylated forms of folates (compare folate polyglutamylation, folate polyglutamylation II) since the turnover rate of those compounds is markedly increased [PMID 9190084] and meets the high demands for folates as observed in plants [PMID 11960743]. In addition the conjugated forms of folate facilitate the retention of the vitamin within the cell and its subcellular compartments [PMID 1916088]. The plant enzymes involved in this pathway, although essentially catalyzing the same steps, have been found to differ in many regards from their bacterial counterparts [PMID 9190084] [PMID 14745019] [PMID 15500462]. Special information: Folates are tripartite molecules and are made up of pterin, p-aminobenzoate (pPABA) and glutamate moieties. The one-carbon units are either attached to the N-5 of the pterin moietie, to the N-10 of the pPAPA moiety or are brigded in between those two (e.g. 5,10-methenyl or methylene-THF). The different forms of folates are jointly connected and easily convertible into each other through a tight network of reactions (folate transformations I). Most of the enzymes have been identified in plants but some of them such as the formyltetrahydrofolate deformylase, presumably involved in the mutual conversion of tetrahydrofolate and its 10-formyl derivative remain to be demonstrated. Among the many folates (6S)-5-formyl-tetrahydrofolate mono-L-glutamate is the most enigmatic compound involved in the folate biosynthesis. (6S)-5-formyl-tetrahydrofolate mono-L-glutamate is the only folate derivative that does not serve as a cofactor in the C1-metabolism, but it is the most frequent and stable form of folates found in plants [PMID 8480361]. Moreover, (6S)-5-formyl-tetrahydrofolate mono-L-glutamate is known to inhibit most of the folate dependent enzymes at physiological concentrations. The biological role of this compound is still poorly understood but it has been discussed as factor involved in the regulation of essential biosynthetic steps such as the formation of serine during photorespiration [PMID 15888445] [PMID 12207015]. The complete set of folate enzymes is only present in mitochondria. However, the recent discovery that folylpolyglutamate synthases are present in cytosol, mitochondria and plastids with each of them encoded by a different gene in Arabidopsis thaliana [PMID 11752472] points to the fact that at least parts of the pathway can be carried out independently in those compartments. Interestingly, the enzyme hydrolyzing the polyglutamylated folates (γ-glutamyl hydrolase) has been found to be an extracellular enzyme in plants [PMID 8912628]. Consequently, the transport and exact conversion of folates and their derivatives within the different cell compartments and their regulation pattern remains to be clarified before successfully attempting the endeavor to genetically engineer this pathway.

Reaction steps:
1. L-serine + a tetrahydrofolate <=> glycine + a 5,10-methylenetetrahydrofolate + H2O (EC 2.1.2.1; GLYOHMETRANS-RXN)
   enzyme: glycine hydroxymethyltransferase, encoded by Zm00037ab030310, Zm00037ab056820, Zm00037ab146770, Zm00037ab161670, Zm00037ab171170, Zm00037ab370440
   follows step 3, 6
2. a 5,10-methylenetetrahydrofolate + dUMP => dTMP + a 7,8-dihydrofolate (EC 2.1.1.45; THYMIDYLATESYN-RXN)
   enzyme: thymidylate synthase, encoded by Zm00037ab027120, Zm00037ab112670, Zm00037ab112680, Zm00037ab170780, Zm00037ab180960, Zm00037ab282100
   follows step 4
3. a 7,8-dihydrofolate + NADPH + H+ => a tetrahydrofolate + NADP+ (EC 1.5.1.3; DIHYDROFOLATEREDUCT-RXN)
   enzyme: dihydrofolate reductase, encoded by Zm00037ab027120, Zm00037ab081680, Zm00037ab081700, Zm00037ab111520, Zm00037ab112670, Zm00037ab112680, Zm00037ab170780, Zm00037ab180960, Zm00037ab282100, Zm00037ab335290
4. glycine + a tetrahydrofolate + NAD+ => a 5,10-methylenetetrahydrofolate + ammonium + CO2 + NADH (EC 1.4.1.27; GCVMULTI-RXN)
   no enzyme is linked to this step in the database
   follows step 6
5. a 5,10-methylenetetrahydrofolate + H+ + NADH => a 5-methyltetrahydrofolate + NAD+ (EC 1.5.1.20; 1.5.1.20-RXN)
   enzyme: methylenetetrahydrofolate reductase [NAD(P)H], encoded by Zm00037ab062300, Zm00037ab132360, Zm00037ab214250
   follows step 1
6. L-homocysteine + a 5-methyltetrahydrofolate => L-methionine + a tetrahydrofolate (EC 2.1.1.13; HOMOCYSMETB12-RXN)
   enzyme: methionine synthase, encoded by Zm00037ab223680
7. a tetrahydrofolate + ATP + formate <=> an N10-formyltetrahydrofolate + ADP + phosphate (EC 6.3.4.3; FORMATETHFLIG-RXN)
   enzyme: formate--tetrahydrofolate ligase, encoded by Zm00037ab318820
8. a 5,10-methylenetetrahydrofolate + NADP+ <=> a 5,10-methenyltetrahydrofolate + NADPH (EC 1.5.1.5; METHYLENETHFDEHYDROG-NADP-RXN)
   enzyme: methylenetetrahydrofolate dehydrogenase (NADP(+)), encoded by Zm00037ab098140, Zm00037ab210420, Zm00037ab358550
   follows step 1, 4
9. a (6S)-5-formyltetrahydrofolate + ATP => a 5,10-methenyltetrahydrofolate + ADP + phosphate (EC 6.3.3.2; 5-FORMYL-THF-CYCLO-LIGASE-RXN)
   enzyme: 5-formyltetrahydrofolate cyclo-ligase, encoded by Zm00037ab107650, Zm00037ab202650, Zm00037ab221680, Zm00037ab382910
   follows step 10
10. a 5,10-methenyltetrahydrofolate + H2O => a (6S)-5-formyltetrahydrofolate + H+ (RXN-6321)
   no enzyme is linked to this step in the database
   follows step 8
11. a 5,10-methenyltetrahydrofolate + H2O <=> an N10-formyltetrahydrofolate + H+ (EC 3.5.4.9; METHENYLTHFCYCLOHYDRO-RXN)
   enzyme: methenyltetrahydrofolate cyclohydrolase, encoded by Zm00037ab098140, Zm00037ab210420, Zm00037ab358550
   follows step 9, 8

Genes (28): Zm00037ab030310, Zm00037ab056820, Zm00037ab146770, Zm00037ab161670, Zm00037ab171170, Zm00037ab370440, Zm00037ab027120, Zm00037ab112670, Zm00037ab112680, Zm00037ab170780, Zm00037ab180960, Zm00037ab282100, Zm00037ab081680, Zm00037ab081700, Zm00037ab111520, Zm00037ab335290, Zm00037ab062300, Zm00037ab132360, Zm00037ab214250, Zm00037ab223680, Zm00037ab318820, Zm00037ab098140, Zm00037ab210420, Zm00037ab358550, Zm00037ab107650, Zm00037ab202650, Zm00037ab221680, Zm00037ab382910
